Tetrahydrofolate biosynthesis in Tetradesmus obliquus

Class: Cofactor biosynthesis. Proteins placed by automatic annotation (unreviewed entries).

Sub-pathway: 2-amino-4-hydroxy-6-hydroxymethyl-7,8-dihydropteridine diphosphate from 7,8-dihydroneopterin triphosphate
Step 3 of 4: dihydroneopterin aldolase (EC 4.1.2.25). Genes: BQ4739_LOCUS859 (A0A383V5U0)
  7,8-dihydroneopterin = 6-hydroxymethyl-7,8-dihydropterin + glycolaldehyde [RHEA:10540]

Sub-pathway: 4-aminobenzoate from chorismate
Step 1 of 2: aminodeoxychorismate synthase (EC 2.6.1.85). Genes: BQ4739_LOCUS12670 (A0A383W4D0)
  chorismate + L-glutamine = 4-amino-4-deoxychorismate + L-glutamate [RHEA:11672]

Sub-pathway: 7,8-dihydrofolate from 2-amino-4-hydroxy-6-hydroxymethyl-7,8-dihydropteridine diphosphate and 4-aminobenzoate
Step 1 of 2: dihydropteroate synthase (EC 2.5.1.15); 2-amino-4-hydroxy-6-hydroxymethyldihydropteridine diphosphokinase (EC 2.7.6.3). Genes: BQ4739_LOCUS6334 (A0A383VLV9)
  (7,8-dihydropterin-6-yl)methyl diphosphate + 4-aminobenzoate = 7,8-dihydropteroate + diphosphate [RHEA:19949]
  6-hydroxymethyl-7,8-dihydropterin + ATP = (7,8-dihydropterin-6-yl)methyl diphosphate + AMP + H(+) [RHEA:11412]

Sub-pathway: 5,6,7,8-tetrahydrofolate from 7,8-dihydrofolate
Step 1 of 1: dihydrofolate reductase (EC 1.5.1.3); thymidylate synthase (EC 2.1.1.45). Genes: BQ4739_LOCUS10283 (A0A383VYX4)
  (6S)-5,6,7,8-tetrahydrofolate + NADP(+) = 7,8-dihydrofolate + NADPH + H(+) [RHEA:15009]
  dUMP + (6R)-5,10-methylene-5,6,7,8-tetrahydrofolate = 7,8-dihydrofolate + dTMP [RHEA:12104]
